2710587.3 (emmamglass/ProbioticsAndWomensHealth): Fatty acid elongation
Organism: Pseudomonas iridis
20 reactions and 23 genes.
The model file names no subsystems; reactions are grouped by the subsystem or pathway that their identifiers have in BiGG, VMH, KEGG or MetaCyc, so a group may be only a fragment of its pathway.
Gene identifiers with a prefix, such as dex:HWD60_13890, appear to be sequence matches in KEGG and can belong to other species.

reaction | equation | compartment | EC | gene rule | PMID
(3S)-3-Hydroxyacyl-CoA hydro-lyase | (S)-3-Hydroxyacyl-CoA <-> trans-2-Enoyl-CoA + H2O | cytosol | 4.2.1.-, 4.2.1.134, 4.2.1.17 | dex:HWD60_13890 | -
Palmitoyl-Coa Deacylase | H2O + Palmitoyl-CoA -> CoA + H+ + Palmitate | cytosol | 3.1.2.2, 3.1.2.22 | amr:AM1_5232 or hhy:Halhy_3688 or cya:CYA_2852 | -
3-ketoacyl-CoA thiolase | 3-Oxododecanoyl-CoA + CoA <-> Acetyl-CoA + Decanoyl-CoA | cytosol | 2.3.1.16 | pkr:AYO71_22485 or pfk:PFAS1_20945 | -
Acetyl-Coa C-Acyltransferase, Putative / 3-Ketoacyl-Coa Thiolase, Putative | Acetyl-CoA + Butyryl-CoA <-> 3-Oxohexanoyl-CoA + CoA | cytosol | 2.3.1.16, 2.3.1.9 | pke:DLD99_15035 or pkr:AYO71_22485 or ppuu:PputUW4_03684 or pke:DLD99_03630 or pfo:Pfl01_2074 or pfk:PFAS1_20945 | -
3-Hydroxyacyl-Coa Dehydrogenase (C6:0) | NADH + H+ + 3-Oxohexanoyl-CoA <-> NAD + (S)-Hydroxyhexanoyl-CoA | cytosol | 1.1.1.211, 1.1.1.35 | pman:OU5_5470 or pkr:AYO71_04140 or pke:DLD99_09535 or cbw:RR42_s3042 | -
Enoyl-Coa Hydratase (C6:0) | (S)-Hydroxyhexanoyl-CoA <-> H2O + (2E)-Hexenoyl-CoA | cytosol | 4.2.1.-, 4.2.1.17, 4.2.1.74 | dex:HWD60_13890 or bgo:BM43_5782 or pfo:Pfl01_1744 or pman:OU5_5470 or pvr:PverR02_19805 or pke:DLD99_09535 or pke:DLD99_15025 or anx:ACH33_09500 or pfo:Pfl01_2882 or nao:Y958_07130 or pkr:AYO71_21755 | -
3-ketoacyl-CoA thiolase | 3-Oxopalmitoyl-CoA + CoA <-> Acetyl-CoA + Myristoyl-CoA | cytosol | 2.3.1.155, 2.3.1.16 | pkr:AYO71_22485 or pfk:PFAS1_20945 | -
Acetyl-Coa C-Acyltransferase, Putative / 3-Ketoacyl-Coa Thiolase, Putative | Acetyl-CoA + Hexanoyl-CoA <-> 3-Oxooctanoyl-CoA + CoA | cytosol | 2.3.1.16 | pkr:AYO71_22485 or pfk:PFAS1_20945 | -
3-Hydroxyacyl-Coa Dehydrogenase (C8:0) | NADH + H+ + 3-Oxooctanoyl-CoA <-> NAD + (S)-Hydroxyoctanoyl-CoA | cytosol | 1.1.1.211, 1.1.1.35 | pman:OU5_5470 or pkr:AYO71_04140 or pke:DLD99_09535 or cbw:RR42_s3042 | -
Enoyl-Coa Hydratase (C8:0) | (S)-Hydroxyoctanoyl-CoA <-> H2O + (2E)-Octenoyl-CoA | cytosol | 4.2.1.17, 4.2.1.74 | dex:HWD60_13890 or bgo:BM43_5782 or pfo:Pfl01_1744 or pman:OU5_5470 or pvr:PverR02_19805 or pke:DLD99_09535 or pke:DLD99_15025 or anx:ACH33_09500 or pfo:Pfl01_2882 or nao:Y958_07130 or pkr:AYO71_21755 or gjf:M493_13920 | -
3-ketoacyl-CoA thiolase | 3-Oxotetradecanoyl-CoA + CoA <-> Acetyl-CoA + Lauroyl-CoA | cytosol | 2.3.1.16 | pkr:AYO71_22485 or pfk:PFAS1_20945 | -
3-ketoacyl-CoA thiolase | 3-Oxodecanoyl-CoA + CoA <-> Acetyl-CoA + Octanoyl-CoA | cytosol | 2.3.1.16 | pkr:AYO71_22485 or pfk:PFAS1_20945 | -
3-Hydroxyacyl-Coa Dehydrogenase (C12:0) | NADH + H+ + 3-Oxododecanoyl-CoA <-> NAD + (S)-3-Hydroxydodecanoyl-CoA | cytosol | 1.1.1.211, 1.1.1.35 | pman:OU5_5470 or pkr:AYO71_04140 or pke:DLD99_09535 or cbw:RR42_s3042 | -
Enoyl-Coa Hydratase (C12:0) | (S)-3-Hydroxydodecanoyl-CoA <-> H2O + (2E)-Dodecenoyl-CoA | cytosol | 4.2.1.17, 4.2.1.74 | dex:HWD60_13890 or bgo:BM43_5782 or pfo:Pfl01_1744 or pman:OU5_5470 or pvr:PverR02_19805 or pke:DLD99_09535 or pke:DLD99_15025 or anx:ACH33_09500 or pfo:Pfl01_2882 or nao:Y958_07130 or pkr:AYO71_21755 or gjf:M493_13920 | -
3-Hydroxyacyl-Coa Dehydrogenase (C14:0) | NADH + H+ + 3-Oxotetradecanoyl-CoA <-> NAD + (S)-3-Hydroxytetradecanoyl-CoA | cytosol | 1.1.1.211, 1.1.1.35 | pman:OU5_5470 or pkr:AYO71_04140 or pke:DLD99_09535 or cbw:RR42_s3042 | -
Enoyl-Coa Hydratase (C14:0) | (S)-3-Hydroxytetradecanoyl-CoA <-> H2O + (2E)-Tetradecenoyl-CoA | cytosol | 4.2.1.17, 4.2.1.74 | dex:HWD60_13890 or bgo:BM43_5782 or pfo:Pfl01_1744 or pman:OU5_5470 or pvr:PverR02_19805 or pke:DLD99_09535 or pke:DLD99_15025 or anx:ACH33_09500 or pfo:Pfl01_2882 or nao:Y958_07130 or pkr:AYO71_21755 or gjf:M493_13920 | -
3-Hydroxyacyl-Coa Dehydrogenase (C16:0) | NADH + H+ + 3-Oxopalmitoyl-CoA <-> NAD + (S)-3-Hydroxyhexadecanoyl-CoA | cytosol | 1.1.1.211, 1.1.1.35 | pman:OU5_5470 or pkr:AYO71_04140 or pke:DLD99_09535 or cbw:RR42_s3042 | -
Enoyl-Coa Hydratase (C16:0) | (S)-3-Hydroxyhexadecanoyl-CoA <-> H2O + (2E)-Hexadecenoyl-CoA | cytosol | 4.2.1.17, 4.2.1.74 | dex:HWD60_13890 or bgo:BM43_5782 or pfo:Pfl01_1744 or pman:OU5_5470 or pvr:PverR02_19805 or pke:DLD99_09535 or pke:DLD99_15025 or anx:ACH33_09500 or pfo:Pfl01_2882 or nao:Y958_07130 or pkr:AYO71_21755 or gjf:M493_13920 | -
3-Hydroxyacyl-Coa Dehydrogenase (C10:0) | NADH + H+ + 3-Oxodecanoyl-CoA <-> NAD + (S)-Hydroxydecanoyl-CoA | cytosol | 1.1.1.211, 1.1.1.35 | pkr:AYO71_04140 or cbw:RR42_s3042 | -
Enoyl-Coa Hydratase (C10:0) | (S)-Hydroxydecanoyl-CoA <-> H2O + (2E)-Decenoyl-CoA | cytosol | 4.2.1.17, 4.2.1.74 | dex:HWD60_13890 or bgo:BM43_5782 or pfo:Pfl01_1744 or pman:OU5_5470 or pvr:PverR02_19805 or pke:DLD99_09535 or pke:DLD99_15025 or anx:ACH33_09500 or pfo:Pfl01_2882 or nao:Y958_07130 or pkr:AYO71_21755 or gjf:M493_13920 | -

Genes: dex:HWD60_13890, bgo:BM43_5782, pfo:Pfl01_1744, pman:OU5_5470, pvr:PverR02_19805, pke:DLD99_09535, pke:DLD99_15025, anx:ACH33_09500, pfo:Pfl01_2882, nao:Y958_07130, pkr:AYO71_21755, gjf:M493_13920, pke:DLD99_15035, pkr:AYO71_22485, ppuu:PputUW4_03684, pke:DLD99_03630, pfo:Pfl01_2074, pfk:PFAS1_20945, amr:AM1_5232, hhy:Halhy_3688, cya:CYA_2852, pkr:AYO71_04140, cbw:RR42_s3042